# Propanoate metabolism - Acetobacterium woodii
KEGG pathway awo00640
Organism: Acetobacterium woodii (Prokaryotes > Bacteria > Clostridia > Acetobacterium)
The steps and any description are KEGG's general ones. This genome's genes are matched to them by orthology.
Class: Metabolism > Carbohydrate metabolism

Reactions
Oxaloacetate + Propanoyl-CoA <=> 2-Methylcitrate. 2-Methylcitrate + CoA <=> Propanoyl-CoA + Oxaloacetate + H2O (R00931, EC 2.3.3.5). Catalysed by 2-methylcitrate synthase: Awo_c19610.
(Z)-But-2-ene-1,2,3-tricarboxylate <=> (2S,3R)-3-Hydroxybutane-1,2,3-tricarboxylate. (2S,3R)-3-Hydroxybutane-1,2,3-tricarboxylate <=> (Z)-But-2-ene-1,2,3-tricarboxylate + H2O (R04425, EC 4.2.1.99). Catalysed by aconitate hydratase A / 2-methylisocitrate dehydratase: acnA (Awo_c03540).
Propanoyl phosphate <=> Propanoyl-CoA. Propanoyl-CoA + Orthophosphate <=> Propanoyl phosphate + CoA (R00921, EC 2.3.1.8). Catalysed by putative phosphotransacetylase: pduL1 (Awo_c13200), pduL2 (Awo_c25830).
Enzyme N6-(dihydrolipoyl)lysine => Enzyme N6-(lipoyl)lysine. Enzyme N6-(dihydrolipoyl)lysine + NAD+ <=> Enzyme N6-(lipoyl)lysine + NADH + H+ (R07618, EC 1.8.1.4). Catalysed by dihydrolipoyl dehydrogenase: acoL1 (Awo_c01690), lpdA1 (Awo_c09320), lpdA2 (Awo_c12540), pdhD (Awo_c23400), acoL2 (Awo_c29400).
Propanoate <=> Propanoyl-CoA. Acetyl-CoA + Propanoate <=> Acetate + Propanoyl-CoA (R00928, EC 2.8.3.1). Catalysed by propionate CoA-transferase: carA2 (Awo_c15700).
Propanoate <=> Propanoyl phosphate. ATP + Propanoate <=> ADP + Propanoyl phosphate (R01353, EC 2.7.2.1). Catalysed by acetate kinase: ackA (Awo_c21260).
Propenoyl-CoA => Propanoyl-CoA. Propanoyl-CoA + NADP+ <=> Propenoyl-CoA + NADPH + H+ (R00919, EC 1.3.1.-). Catalysed by acrylyl-CoA reductase (NADPH): Awo_c08960.
beta-Alanine <=> 3-Oxopropanoate. beta-Alanine + 2-Oxoglutarate <=> 3-Oxopropanoate + L-Glutamate (R00908, EC 2.6.1.19). Catalysed by 4-aminobutyrate aminotransferase / (S)-3-amino-2-methylpropionate transaminase / 5-aminovalerate transaminase: gabT2 (Awo_c17310).
Acetyl-CoA => Malonyl-CoA. ATP + Acetyl-CoA + HCO3- <=> ADP + Orthophosphate + Malonyl-CoA (R00742, EC 6.4.1.2). Catalysed by acetyl-CoA carboxylase, biotin carboxylase subunit: accC (Awo_c19130); acetyl-CoA carboxylase carboxyl transferase subunit alpha: accA (Awo_c19110); acetyl-CoA carboxylase carboxyl transferase subunit beta: accD (Awo_c19120); acetyl-CoA carboxylase biotin carboxyl carrier protein: accB (Awo_c19150).
Glycerone phosphate => Methylglyoxal. Glycerone phosphate <=> Methylglyoxal + Orthophosphate (R01016, EC 4.2.3.3). Catalysed by methylglyoxal synthase: mgsA (Awo_c00940).
Hydroxyacetone => Propane-1,2-diol. Propane-1,2-diol + NAD+ <=> Hydroxyacetone + NADH + H+ (R10717, EC 1.1.1.6). Catalysed by glycerol dehydrogenase: gldA2 (Awo_c24450).
(S)-Lactaldehyde <=> Methylglyoxal. (S)-Lactaldehyde + NAD+ <=> Methylglyoxal + NADH + H+ (R10715, EC 1.1.1.6). Catalysed by glycerol dehydrogenase: gldA2.
Propane-1,2-diol => Propanal. Propane-1,2-diol <=> Propanal + H2O (R02376, EC 4.2.1.28). Catalysed by propanediol dehydratase large subunit: pduC (Awo_c25890); propanediol dehydratase medium subunit: pduD (Awo_c25880); propanediol dehydratase small subunit: pduE (Awo_c25870).
Propanal => Propanoyl-CoA. Propanal + NAD+ + CoA <=> Propanoyl-CoA + NADH + H+ (R09097, EC 1.2.1.87). Catalysed by propionaldehyde dehydrogenase: pduP (Awo_c25770).
(S)-Lactate <=> Lactoyl-CoA. Lactoyl-CoA + Propanoate <=> (S)-Lactate + Propanoyl-CoA (R01449, EC 2.8.3.1). Catalysed by propionate CoA-transferase: carA2.
